TRNA-queuosine biosynthesis in Escherichia coli O127:H6 str. E2348/69

Class: tRNA modification. Proteins placed by automatic annotation (unreviewed entries).

Member: epoxyqueuosine reductase (EC 1.17.99.6). Genes: yjeS (E2348C_4489, B7UQH5)
  epoxyqueuosine(34) in tRNA + AH2 = queuosine(34) in tRNA + A + H2O [RHEA:32159]
